A KEGG organism pathway
Organism: Cryptococcus neoformans var. grubii H99 (Eukaryotes > Fungi > Basidiomycetes > Tremellomycetes)
Genes are placed on KEGG's reference pathway by orthology. The organism may not use every step.
Only part of this genome's gene assignments is listed here.

Genes
- CNAG_03072: enolase [K01689; EC 4.2.1.11]
- CNAG_06868: phosphopyruvate hydratase [K01689; EC 4.2.1.11]
- CNAG_01536: myosin heavy chain [K10352]

The pathway described above: Cytoskeleton in muscle cells - Cryptococcus neoformans var. grubii H99
KEGG pathway cng04820
Class: Cellular Processes > Cell motility
